LPS lipid A biosynthesis in Daejeonella rubra

Class: Bacterial outer membrane biogenesis. Proteins placed by automatic annotation (unreviewed entries).

Member: UDP-3-O-(3-hydroxymyristoyl)glucosamine N-acyltransferase (EC 2.3.1.191). Genes: lpxD (SAMN05421813_10869, A0A1G9RLE3)
  a UDP-3-O-[(3R)-3-hydroxyacyl]-alpha-D-glucosamine + a (3R)-hydroxyacyl-[ACP] = a UDP-2-N,3-O-bis[(3R)-3-hydroxyacyl]-alpha-D-glucosamine + holo-[ACP] + H(+) [RHEA:53836]
